Purine nucleoside salvage in Mesorhizobium tianshanense

Class: Purine metabolism. Proteins placed by automatic annotation (unreviewed entries).

Other members. Genes: IQ26_04641 (A0A562NG80)
